Organism: Arthrobacter woluwensis. Proteins placed by automatic annotation (unreviewed entries).

Sub-pathway: glycine from L-serine
Step 1 of 1: glycine hydroxymethyltransferase (EC 2.1.2.1). Genes: glyA (SAMN04489745_1748, A0A1H4NR78), glyA (SAMN04489745_2967, A0A1H4SUI3), glyA (SAMN04489745_3079, A0A1H4T6V4)
  (6R)-5,10-methylene-5,6,7,8-tetrahydrofolate + glycine + H2O = (6S)-5,6,7,8-tetrahydrofolate + L-serine [RHEA:15481]

Pathway: glycine biosynthesis (amino-acid biosynthesis) in Arthrobacter woluwensis.
